Pathway: Carotenoid biosynthesis - Nocardia huaxiensis
KEGG pathway nhu00906
Organism: Nocardia huaxiensis (Prokaryotes > Bacteria > Actinomycetota > Nocardia)
Genes are placed on KEGG's reference pathway by orthology. The organism may not use every step.
Class: Metabolism > Metabolism of terpenoids and polyketides

## Lycopene biosynthesis, geranylgeranyl-PP => lycopene (module M00097, complete in this genome)
1) Geranylgeranyl diphosphate => Prephytoene diphosphate. 2 Geranylgeranyl diphosphate <=> Diphosphate + Prephytoene diphosphate (R02065, EC 2.5.1.32). Catalysed by 15-cis-phytoene synthase: H0264_16250, H0264_16275, H0264_16425.
2) Prephytoene diphosphate => 15-cis-Phytoene. Prephytoene diphosphate <=> Diphosphate + 15-cis-Phytoene (R04218, EC 2.5.1.32). Catalysed by 15-cis-phytoene synthase: H0264_16250, H0264_16275, H0264_16425.
3) 15-cis-Phytoene => 15,9'-dicis-Phytofluene. Reaction R09653. No gene is listed for this step.
4) 15,9'-dicis-Phytofluene => 9,15,9'-tricis-zeta-Carotene. Reaction R09654. No gene is listed for this step.
5) 9,15,9'-tricis-zeta-Carotene => 9,9'-dicis-zeta-Carotene. Reaction R09655. No gene is listed for this step.
6) 9,9'-dicis-zeta-Carotene => 7,9,9'-tricis-Neurosporene. Reaction R09656. No gene is listed for this step.
7) 7,9,9'-tricis-Neurosporene => 7,9,7',9'-tetracis-Lycopene. Reaction R09658. No gene is listed for this step.
8) 7,9,7',9'-tetracis-Lycopene => Lycopene. Reaction R07512. No gene is listed for this step.
9) From the product of step 2: 15-cis-Phytoene => all-trans-Phytofluene. 15-cis-Phytoene + Acceptor <=> all-trans-Phytofluene + Reduced acceptor (R09692, EC 1.3.99.28, 1.3.99.29, 1.3.99.31). Catalysed by phytoene desaturase: crtI (H0264_16435).
10) all-trans-Phytofluene => all-trans-zeta-Carotene. all-trans-Phytofluene + Acceptor <=> all-trans-zeta-Carotene + Reduced acceptor (R04787, EC 1.3.99.28, 1.3.99.29, 1.3.99.31). Catalysed by phytoene desaturase: crtI.
11) all-trans-zeta-Carotene => all-trans-Neurosporene. all-trans-zeta-Carotene + Reduced acceptor + Oxygen <=> all-trans-Neurosporene + 2 H2O + Acceptor (R04798, EC 1.3.99.26, 1.3.99.28, 1.3.99.31). Catalysed by phytoene desaturase: crtI.
12) all-trans-Neurosporene => Lycopene. all-trans-Neurosporene + Reduced acceptor + Oxygen <=> Lycopene + Acceptor + 2 H2O (R04800, EC 1.3.99.26, 1.3.99.31). Catalysed by phytoene desaturase: crtI.

## Zeaxanthin biosynthesis, lycopene => beta-carotene => zeaxanthin (module M01045, partly present)
1) Lycopene <=> gamma-Carotene (R05341, EC 5.5.1.19). Catalysed by lycopene beta-cyclase: H0264_05540, H0264_26675.
2) gamma-Carotene <=> beta-Carotene (R03824, EC 5.5.1.19). Catalysed by lycopene beta-cyclase: H0264_05540, H0264_26675.
3) beta-Carotene => beta-Cryptoxanthin. Reaction R07558. No gene is listed for this step.
4) beta-Cryptoxanthin => Zeaxanthin. Reaction R07559. No gene is listed for this step.

## Further reactions
  delta-Carotene <=> alpha-Carotene (R06962, EC 5.5.1.19). Catalysed by lycopene beta-cyclase: H0264_05540, H0264_26675.
  Prephytoene diphosphate => 15-cis-Phytoene. Prephytoene diphosphate <=> all-trans-Phytoene + Diphosphate (R07270, EC 2.5.1.32). Catalysed by 15-cis-phytoene synthase: H0264_16250, H0264_16275, H0264_16425.
  all-trans-Neurosporene <=> beta-Zeacarotene (R04801, EC 5.5.1.19). Catalysed by lycopene beta-cyclase: H0264_05540, H0264_26675.
  beta-Zeacarotene <=> 7,8-Dihydro-beta-carotene (R07856, EC 5.5.1.19). Catalysed by lycopene beta-cyclase: H0264_05540, H0264_26675.

## Modules complete in this genome
  Lycopene biosynthesis, geranylgeranyl-PP => lycopene (M00097)
